Vang09g00760 targets (part 1 of 2)
Vigna angularis, PlantRegMap

Method: promoter scan with the factor's binding motif, no further support

Genes with the motif in their promoter (3795):
Vang0002ss00110 Vang0002ss00160 Vang0002ss00260 Vang0002ss00330 Vang0002ss00360 Vang0002ss00430 Vang0002ss00500 Vang0002ss00570 Vang0002ss00610 Vang0002ss00660 Vang0002ss00710 Vang0002ss00720 Vang0002ss00810 Vang0002ss00910 Vang0002ss01020 Vang0002ss01110 Vang0002ss01370 Vang0002ss01460 Vang0002ss01490 Vang0002ss01580 Vang0002ss01630 Vang0002ss01690 Vang0002ss01770 Vang0002ss01950 Vang0002ss02050
Vang0002ss02160 Vang0002ss02300 Vang0004ss00120 Vang0004ss00170 Vang0004ss00210 Vang0004ss00370 Vang0004ss00380 Vang0004ss00400 Vang0004ss00440 Vang0004ss00520 Vang0004ss00570 Vang0004ss00590 Vang0004ss00600 Vang0004ss00640 Vang0004ss00700 Vang0004ss00710 Vang0004ss00720 Vang0004ss00740 Vang0004ss00850 Vang0004ss00860 Vang0004ss00880 Vang0004ss00990 Vang0004ss01120 Vang0005s00050 Vang0005s00080
Vang0005s00190 Vang0005s00340 Vang0005s00430 Vang0005s00570 Vang0005s00610 Vang0005s00660 Vang0005s00710 Vang0005s00870 Vang0005s01020 Vang0005s01120 Vang0005s01200 Vang0005s01260 Vang0005s01420 Vang0005s01430 Vang0005s01510 Vang0005s01590 Vang0005s01620 Vang0005s01650 Vang0005s01700 Vang0005s01740 Vang0005s01760 Vang0005s01880 Vang0005s01920 Vang0005s01950 Vang0005s01970
Vang0010ss00010 Vang0010ss00060 Vang0010ss00170 Vang0010ss00250 Vang0010ss00260 Vang0010ss00270 Vang0010ss00400 Vang0010ss00550 Vang0010ss00570 Vang0010ss00590 Vang0010ss00650 Vang0010ss00660 Vang0010ss00680 Vang0010ss00720 Vang0010ss00730 Vang0010ss00850 Vang0010ss00870 Vang0010ss01040 Vang0010ss01060 Vang0010ss01150 Vang0010ss01160 Vang0010ss01230 Vang0010ss01280 Vang0010ss01290 Vang0010ss01300
Vang0010ss01360 Vang0010ss01500 Vang0010ss01520 Vang0010ss01540 Vang0010ss01580 Vang0010ss01600 Vang0010ss01710 Vang0010ss01760 Vang0010ss01820 Vang0010ss01920 Vang0010ss01940 Vang0010ss02000 Vang0010ss02100 Vang0010ss02120 Vang0010ss02130 Vang0010ss02200 Vang0010ss02210 Vang0010ss02220 Vang0010ss02250 Vang0010ss02390 Vang0010ss02460 Vang0010ss02470 Vang0010ss02570 Vang0010ss02630 Vang0010ss02700
Vang0010ss02750 Vang0010ss02800 Vang0010ss02810 Vang0010ss02840 Vang0010ss02960 Vang0010ss03060 Vang0010ss03120 Vang0010ss03180 Vang0010ss03210 Vang0010ss03240 Vang0010ss03270 Vang0010ss03280 Vang0011ss00110 Vang0011ss00180 Vang0011ss00210 Vang0013ss00030 Vang0013ss00070 Vang0013ss00080 Vang0013ss00140 Vang0013ss00230 Vang0013ss00270 Vang0013ss00410 Vang0013ss00430 Vang0013ss00540 Vang0013ss00680
Vang0013ss00690 Vang0013ss00730 Vang0013ss00740 Vang0013ss00780 Vang0013ss00810 Vang0013ss00880 Vang0013ss01070 Vang0013ss01110 Vang0013ss01190 Vang0013ss01240 Vang0016ss00020 Vang0016ss00120 Vang0016ss00160 Vang0016ss00210 Vang0016ss00260 Vang0016ss00270 Vang0016ss00360 Vang0016ss00370 Vang0017s00010 Vang0017s00130 Vang0017s00170 Vang0017s00230 Vang0017s00390 Vang0017s00400 Vang0017s00440
Vang0017s00450 Vang0017s00460 Vang0017s00530 Vang0017s00670 Vang0017s00680 Vang0017s00700 Vang0017s00740 Vang0017s00750 Vang0017s00760 Vang0017s00790 Vang0017s00840 Vang0017s00890 Vang0017s00970 Vang0017s01080 Vang0021ss00100 Vang0021ss00120 Vang0021ss00130 Vang0021ss00170 Vang0021ss00250 Vang0021ss00280 Vang0021ss00350 Vang0021ss00410 Vang0021ss00430 Vang0021ss00470 Vang0021ss00490
Vang0021ss00530 Vang0021ss00540 Vang0021ss00550 Vang0021ss00690 Vang0021ss00840 Vang0021ss00900 Vang0021ss00970 Vang0021ss00980 Vang0021ss01040 Vang0021ss01080 Vang0021ss01140 Vang0021ss01310 Vang0021ss01330 Vang0021ss01400 Vang0021ss01420 Vang0021ss01430 Vang0021ss01450 Vang0021ss01460 Vang0021ss01490 Vang0021ss01590 Vang0021ss01690 Vang0021ss01740 Vang0021ss01750 Vang0021ss01800 Vang0021ss01880
Vang0021ss01900 Vang0021ss01940 Vang0021ss01980 Vang0021ss02030 Vang0021ss02070 Vang0021ss02130 Vang0021ss02160 Vang0021ss02170 Vang0021ss02300 Vang0021ss02400 Vang0021ss02450 Vang0021ss02460 Vang0021ss02540 Vang0021ss02550 Vang0021ss02580 Vang0021ss02720 Vang0021ss02760 Vang0022ss00010 Vang0022ss00060 Vang0022ss00100 Vang0022ss00230 Vang0022ss00240 Vang0022ss00260 Vang0022ss00300 Vang0022ss00310
Vang0022ss00330 Vang0022ss00400 Vang0022ss00440 Vang0022ss00480 Vang0022ss00500 Vang0022ss00560 Vang0022ss00660 Vang0022ss00780 Vang0022ss00830 Vang0022ss01050 Vang0022ss01120 Vang0022ss01140 Vang0022ss01160 Vang0022ss01230 Vang0022ss01250 Vang0022ss01270 Vang0022ss01300 Vang0022ss01330 Vang0022ss01400 Vang0022ss01440 Vang0022ss01530 Vang0022ss01730 Vang0022ss01750 Vang0022ss01790 Vang0022ss01920
Vang0022ss01930 Vang0022ss02050 Vang0022ss02100 Vang0022ss02130 Vang0022ss02240 Vang0022ss02300 Vang0022ss02350 Vang0022ss02440 Vang0022ss02500 Vang0022ss02520 Vang0022ss02550 Vang0022ss02570 Vang0022ss02600 Vang0022ss02610 Vang0022ss02680 Vang0022ss02710 Vang0022ss02740 Vang0022ss02750 Vang0022ss02790 Vang0022ss02840 Vang0022ss02870 Vang0022ss02930 Vang0022ss02960 Vang0022ss03110 Vang0022ss03120
Vang0022ss03170 Vang0022ss03290 Vang0022ss03300 Vang0022ss03410 Vang0022ss03590 Vang0022ss03680 Vang0022ss03740 Vang0022ss03770 Vang0022ss03870 Vang0022ss03960 Vang0022ss03980 Vang0022ss04070 Vang0022ss04080 Vang0022ss04090 Vang0022ss04280 Vang0022ss04310 Vang0022ss04330 Vang0022ss04340 Vang0022ss04490 Vang0022ss04520 Vang0022ss04590 Vang0022ss04650 Vang0022ss04660 Vang0022ss04680 Vang0022ss04840
Vang0026ss00110 Vang0026ss00120 Vang0026ss00140 Vang0026ss00180 Vang0026ss00200 Vang0026ss00360 Vang0026ss00390 Vang0026ss00470 Vang0027ss00200 Vang0027ss00270 Vang0027ss00350 Vang0027ss00400 Vang0027ss00520 Vang0027ss00550 Vang0027ss00610 Vang0027ss00770 Vang0027ss00840 Vang0027ss00920 Vang0027ss00960 Vang0029ss00230 Vang0029ss00280 Vang0029ss00360 Vang0029ss00410 Vang0029ss00480 Vang0029ss00530
Vang0029ss00610 Vang0029ss00760 Vang0029ss00790 Vang0029ss00820 Vang0030ss00200 Vang0030ss00270 Vang0032ss00190 Vang0032ss00490 Vang0032ss00610 Vang0032ss00710 Vang0032ss00770 Vang0032ss00910 Vang0032ss01000 Vang0032ss01070 Vang0032ss01110 Vang0032ss01260 Vang0032ss01280 Vang0032ss01400 Vang0032ss01440 Vang0032ss01480 Vang0032ss01500 Vang0032ss01510 Vang0032ss01520 Vang0032ss01580 Vang0032ss01640
Vang0032ss01800 Vang0032ss01810 Vang0032ss01820 Vang0032ss01850 Vang0032ss01870 Vang0032ss01890 Vang0032ss02130 Vang0032ss02150 Vang0032ss02210 Vang0032ss02230 Vang0032ss02290 Vang0032ss02360 Vang0032ss02400 Vang0032ss02440 Vang0032ss02480 Vang0032ss02490 Vang0032ss02520 Vang0032ss02600 Vang0033ss00100 Vang0033ss00130 Vang0033ss00140 Vang0033ss00240 Vang0033ss00370 Vang0033ss00400 Vang0033ss00430
Vang0033ss00450 Vang0033ss00500 Vang0033ss00760 Vang0033ss00770 Vang0033ss00830 Vang0033ss00850 Vang0033ss00920 Vang0033ss01060 Vang0033ss01070 Vang0033ss01190 Vang0033ss01220 Vang0033ss01350 Vang0033ss01360 Vang0033ss01440 Vang0033ss01550 Vang0033ss01680 Vang0033ss01710 Vang0033ss01750 Vang0033ss01800 Vang0038s00260 Vang0038s00320 Vang0038s00410 Vang0038s00420 Vang0038s00490 Vang0038s00570
Vang0038s00660 Vang0038s00710 Vang0039ss00310 Vang0039ss00320 Vang0039ss00330 Vang0039ss00340 Vang0039ss00490 Vang0039ss00630 Vang0039ss00760 Vang0039ss00880 Vang0039ss01100 Vang0039ss01110 Vang0039ss01180 Vang0039ss01270 Vang0039ss01540 Vang0039ss01590 Vang0039ss01660 Vang0039ss01690 Vang0039ss01720 Vang0039ss01790 Vang0039ss01810 Vang0041s00130 Vang0041s00140 Vang0041s00330 Vang0041s00370
Vang0041s00470 Vang0041s00610 Vang0041ss00110 Vang0041ss00280 Vang0041ss00340 Vang0041ss00440 Vang0041ss00450 Vang0041ss00520 Vang0041ss00600 Vang0041ss00670 Vang0041ss00680 Vang0041ss00690 Vang0041ss00780 Vang0041ss00850 Vang0045ss00050 Vang0045ss00130 Vang0045ss00140 Vang0045ss00180 Vang0045ss00320 Vang0045ss00490 Vang0045ss00670 Vang0045ss00740 Vang0045ss00750 Vang0045ss00770 Vang0045ss00790
Vang0045ss00970 Vang0045ss01020 Vang0045ss01110 Vang0045ss01210 Vang0045ss01220 Vang0045ss01230 Vang0045ss01270 Vang0045ss01430 Vang0045ss01440 Vang0045ss01520 Vang0045ss01540 Vang0045ss01570 Vang0045ss01660 Vang0045ss01700 Vang0045ss01770 Vang0051s00050 Vang0051s00070 Vang0051s00130 Vang0051s00240 Vang0051s00280 Vang0051s00320 Vang0051s00370 Vang0051s00620 Vang0051s00640 Vang0052ss00010
Vang0052ss00020 Vang0052ss00050 Vang0052ss00130 Vang0052ss00140 Vang0052ss00230 Vang0053ss00030 Vang0053ss00090 Vang0053ss00100 Vang0053ss00120 Vang0053ss00270 Vang0057s00060 Vang0057s00090 Vang0057s00190 Vang0057s00310 Vang0057s00430 Vang0057s00590 Vang0057s00720 Vang0057ss00050 Vang0057ss00120 Vang0057ss00190 Vang0057ss00220 Vang0057ss00250 Vang0057ss00280 Vang0057ss00290 Vang0057ss00320
Vang0057ss00400 Vang0057ss00420 Vang0057ss00460 Vang0057ss00500 Vang0057ss00530 Vang0057ss00540 Vang0057ss00590 Vang0057ss00700 Vang0057ss00710 Vang0057ss00760 Vang0057ss00790 Vang0057ss00800 Vang0057ss00820 Vang0057ss00940 Vang0057ss00990 Vang0057ss01060 Vang0057ss01120 Vang0057ss01240 Vang0057ss01320 Vang0057ss01350 Vang0057ss01360 Vang0057ss01420 Vang0057ss01460 Vang0057ss01490 Vang0057ss01500
Vang0057ss01660 Vang0057ss01740 Vang0057ss01750 Vang0057ss01850 Vang0057ss01920 Vang0057ss01990 Vang0057ss02000 Vang0057ss02040 Vang0057ss02060 Vang0057ss02080 Vang0057ss02120 Vang0057ss02160 Vang0057ss02180 Vang0057ss02240 Vang0057ss02250 Vang0057ss02270 Vang0057ss02290 Vang0057ss02350 Vang0058ss00060 Vang0058ss00090 Vang0058ss00110 Vang0058ss00130 Vang0058ss00220 Vang0058ss00290 Vang0058ss00380
Vang0058ss00460 Vang0058ss00540 Vang0058ss00610 Vang0058ss00710 Vang0062ss00060 Vang0062ss00080 Vang0062ss00120 Vang0062ss00140 Vang0062ss00200 Vang0062ss00230 Vang0062ss00240 Vang0062ss00250 Vang0062ss00260 Vang0062ss00380 Vang0062ss00520 Vang0062ss00550 Vang0062ss00750 Vang0063ss00030 Vang0063ss00040 Vang0063ss00140 Vang0063ss00200 Vang0063ss00440 Vang0063ss00450 Vang0063ss00490 Vang0063ss00520
Vang0063ss00530 Vang0063ss00620 Vang0063ss00630 Vang0063ss00760 Vang0063ss00800 Vang0063ss00820 Vang0063ss00830 Vang0063ss00840 Vang0063ss00960 Vang0063ss00980 Vang0063ss00990 Vang0063ss01040 Vang0063ss01170 Vang0063ss01180 Vang0064ss00010 Vang0064ss00120 Vang0064ss00130 Vang0064ss00150 Vang0064ss00300 Vang0064ss00370 Vang0064ss00510 Vang0064ss00590 Vang0064ss00650 Vang0064ss00690 Vang0064ss00710
Vang0064ss00770 Vang0065s00110 Vang0065s00150 Vang0065s00170 Vang0065s00180 Vang0065s00190 Vang0065s00250 Vang0065s00330 Vang0065s00440 Vang0065s00480 Vang0065s00510 Vang0065s00530 Vang0065ss00050 Vang0065ss00110 Vang0065ss00250 Vang0066ss00050 Vang0066ss00070 Vang0066ss00140 Vang0066ss00170 Vang0066ss00190 Vang0066ss00200 Vang0066ss00250 Vang0066ss00290 Vang0069ss00060 Vang0069ss00140
Vang0069ss00160 Vang0069ss00210 Vang0069ss00340 Vang0069ss00390 Vang0069ss00430 Vang0069ss00450 Vang0069ss00510 Vang0069ss00520 Vang0069ss00650 Vang0069ss00760 Vang0069ss00780 Vang0069ss00790 Vang0069ss00930 Vang0069ss00990 Vang0069ss01030 Vang0069ss01060 Vang0069ss01080 Vang0069ss01110 Vang0069ss01140 Vang0069ss01200 Vang0069ss01250 Vang0069ss01350 Vang0069ss01430 Vang0069ss01510 Vang0069ss01670
Vang0069ss01680 Vang0069ss01800 Vang0069ss01820 Vang0069ss01840 Vang0069ss01920 Vang0069ss02120 Vang0069ss02200 Vang0070s00020 Vang0070s00030 Vang0070s00130 Vang0070s00180 Vang0070s00310 Vang0070s00520 Vang0070s00660 Vang0070s00710 Vang0071ss00110 Vang0071ss00170 Vang0071ss00180 Vang0071ss00230 Vang0071ss00250 Vang0071ss00480 Vang0071ss00660 Vang0071ss00670 Vang0071ss00690 Vang0071ss00710
Vang0071ss00750 Vang0071ss00840 Vang0071ss00860 Vang0071ss01040 Vang0076s00010 Vang0076s00040 Vang0076s00090 Vang0076s00110 Vang0076s00190 Vang0076s00270 Vang0076s00290 Vang0076s00550 Vang0076s00590 Vang0076s00610 Vang0082s00340 Vang0082s00390 Vang0082s00460 Vang0084s00150 Vang0084s00170 Vang0084s00250 Vang0084s00360 Vang0084s00490 Vang0087s00080 Vang0087s00160 Vang0087s00190
Vang0087s00250 Vang0087s00310 Vang0087s00320 Vang0087s00370 Vang0087s00410 Vang0087s00490 Vang0087s00510 Vang0090s00130 Vang0090s00180 Vang0090s00210 Vang0090s00240 Vang0090s00260 Vang0090s00280 Vang0090s00290 Vang0090s00300 Vang0090s00440 Vang0090s00490 Vang0103s00060 Vang0103s00090 Vang0103s00220 Vang0103s00290 Vang0109s00040 Vang0109s00110 Vang0109s00120 Vang0109s00160
Vang0109s00190 Vang0109s00210 Vang0109s00240 Vang0109s00260 Vang0109s00370 Vang0109s00480 Vang0110s00030 Vang0110s00040 Vang0110s00070 Vang0110s00110 Vang0110s00130 Vang0110s00140 Vang0110s00160 Vang0110s00220 Vang0110s00250 Vang0110s00260 Vang0110s00300 Vang0110s00340 Vang0110s00350 Vang0110s00390 Vang0110s00410 Vang0110s00450 Vang0110s00510 Vang0112s00090 Vang0112s00150
Vang0112s00340 Vang0112s00430 Vang0114s00050 Vang0114s00080 Vang0114s00180 Vang0114s00230 Vang0114s00240 Vang0114s00280 Vang0114s00320 Vang0114s00350 Vang0114s00470 Vang0114s00550 Vang0121s00060 Vang0121s00130 Vang0121s00170 Vang0121s00200 Vang0121s00290 Vang0121s00360 Vang0121s00420 Vang0121s00450 Vang0121s00540 Vang0121s00640 Vang0121s00700 Vang0126s00050 Vang0126s00070
Vang0126s00170 Vang0126s00180 Vang0126s00190 Vang0126s00300 Vang0134s00020 Vang0134s00100 Vang0134s00150 Vang0134s00160 Vang0134s00300 Vang0134s00320 Vang0134s00350 Vang0134s00400 Vang0134s00480 Vang0134s00570 Vang0134s00580 Vang0134s00660 Vang0137s00030 Vang0137s00060 Vang0137s00160 Vang0143s00060 Vang0143s00080 Vang0143s00120 Vang0143s00170 Vang0143s00210 Vang0143s00280
Vang0145s00080 Vang0145s00280 Vang0145s00310 Vang0145s00320 Vang0145s00440 Vang0145s00470 Vang0145s00480 Vang0145s00490 Vang0145s00560 Vang0145s00590 Vang0145s00610 Vang0145s00650 Vang0145s00660 Vang0145s00780 Vang0145s00790 Vang0148s00190 Vang0148s00330 Vang0149s00160 Vang0149s00250 Vang0149s00280 Vang0149s00290 Vang0155s00080 Vang0155s00130 Vang0155s00140 Vang0155s00180
Vang0155s00300 Vang0156s00040 Vang0156s00050 Vang0156s00120 Vang0156s00200 Vang0156s00290 Vang0156s00350 Vang0156s00490 Vang0156s00510 Vang0159s00210 Vang0159s00270 Vang0159s00280 Vang0159s00350 Vang0159s00450 Vang0159s00460 Vang0162s00060 Vang0162s00070 Vang0162s00220 Vang0162s00260 Vang0162s00330 Vang0162s00350 Vang0162s00360 Vang0164s00060 Vang0164s00130 Vang0164s00220
Vang0164s00310 Vang0164s00400 Vang0164s00420 Vang0171s00010 Vang0171s00020 Vang0171s00040 Vang0171s00090 Vang0171s00130 Vang0171s00250 Vang0172s00010 Vang0172s00140 Vang0172s00170 Vang0172s00210 Vang0172s00230 Vang0172s00240 Vang0172s00260 Vang0172s00290 Vang0172s00440 Vang0172s00520 Vang0172s00570 Vang0172s00600 Vang0172s00620 Vang0173s00040 Vang0173s00290 Vang0173s00310
Vang0174s00060 Vang0174s00150 Vang0174s00190 Vang0174s00200 Vang0174s00280 Vang0174s00450 Vang0175s00010 Vang0175s00020 Vang0175s00090 Vang0176s00110 Vang0176s00230 Vang0176s00250 Vang0176s00260 Vang0176s00270 Vang0176s00280 Vang0176s00400 Vang0176s00430 Vang0179s00050 Vang0179s00090 Vang0179s00160 Vang0182s00020 Vang0182s00110 Vang0182s00200 Vang0182s00310 Vang0182s00380
Vang0182s00490 Vang0182s00500 Vang0182s00530 Vang0182s00590 Vang0182s00710 Vang0183s00100 Vang0184s00040 Vang0184s00170 Vang0184s00190 Vang0184s00260 Vang0184s00280 Vang0184s00320 Vang0184s00340 Vang0184s00490 Vang0189s00120 Vang0189s00170 Vang0189s00220 Vang0190s00100 Vang0190s00190 Vang0191s00040 Vang0191s00070 Vang0191s00270 Vang0196s00060 Vang0196s00080 Vang0196s00160
Vang0196s00210 Vang0197s00020 Vang0197s00120 Vang0197s00160 Vang0198s00130 Vang0198s00170 Vang0198s00230 Vang0198s00310 Vang0198s00350 Vang01g00010 Vang01g00030 Vang01g00060 Vang01g00070 Vang01g00290 Vang01g00300 Vang01g00360 Vang01g00440 Vang01g00620 Vang01g00680 Vang01g00740 Vang01g00870 Vang01g00900 Vang01g00950 Vang01g00970 Vang01g01100
Vang01g01290 Vang01g01420 Vang01g01440 Vang01g01450 Vang01g01470 Vang01g01550 Vang01g01580 Vang01g01810 Vang01g01850 Vang01g01880 Vang01g01940 Vang01g01960 Vang01g01980 Vang01g02090 Vang01g02150 Vang01g02200 Vang01g02270 Vang01g02390 Vang01g02420 Vang01g02590 Vang01g02650 Vang01g02670 Vang01g02740 Vang01g02760 Vang01g02910
Vang01g03070 Vang01g03160 Vang01g03170 Vang01g03240 Vang01g03260 Vang01g03450 Vang01g03520 Vang01g03530 Vang01g03660 Vang01g03710 Vang01g03770 Vang01g03780 Vang01g03990 Vang01g04060 Vang01g04070 Vang01g04160 Vang01g04210 Vang01g04230 Vang01g04260 Vang01g04270 Vang01g04310 Vang01g04330 Vang01g04340 Vang01g04350 Vang01g04390
Vang01g04410 Vang01g04470 Vang01g04490 Vang01g04600 Vang01g04630 Vang01g04650 Vang01g04830 Vang01g04840 Vang01g04890 Vang01g04950 Vang01g05250 Vang01g05260 Vang01g05290 Vang01g05340 Vang01g05400 Vang01g05410 Vang01g05420 Vang01g05440 Vang01g05450 Vang01g05510 Vang01g05540 Vang01g05620 Vang01g05650 Vang01g05700 Vang01g05860
Vang01g05870 Vang01g05950 Vang01g06030 Vang01g06060 Vang01g06080 Vang01g06170 Vang01g06290 Vang01g06310 Vang01g06320 Vang01g06600 Vang01g06680 Vang01g06820 Vang01g06890 Vang01g06970 Vang01g07020 Vang01g07060 Vang01g07080 Vang01g07110 Vang01g07150 Vang01g07170 Vang01g07220 Vang01g07240 Vang01g07270 Vang01g07380 Vang01g07420
Vang01g07500 Vang01g07620 Vang01g07660 Vang01g07810 Vang01g07920 Vang01g08010 Vang01g08090 Vang01g08120 Vang01g08170 Vang01g08380 Vang01g08410 Vang01g08650 Vang01g08880 Vang01g08890 Vang01g08970 Vang01g09020 Vang01g09110 Vang01g09200 Vang01g09470 Vang01g09510 Vang01g09520 Vang01g09530 Vang01g09590 Vang01g09640 Vang01g09690
Vang01g09780 Vang01g09800 Vang01g09820 Vang01g09870 Vang01g09910 Vang01g10030 Vang01g10110 Vang01g10120 Vang01g10140 Vang01g10150 Vang01g10280 Vang01g10300 Vang01g10320 Vang01g10390 Vang01g10400 Vang01g10490 Vang01g10720 Vang01g10830 Vang01g10900 Vang01g10930 Vang01g10950 Vang01g11030 Vang01g11150 Vang01g11260 Vang01g11270
Vang01g11310 Vang01g11360 Vang01g11370 Vang01g11530 Vang01g11580 Vang01g11600 Vang01g11610 Vang01g11640 Vang01g11650 Vang01g11660 Vang01g11670 Vang01g11690 Vang01g11710 Vang01g11870 Vang01g12030 Vang01g12060 Vang01g12160 Vang01g12210 Vang01g12270 Vang01g12300 Vang01g12310 Vang01g12610 Vang01g12630 Vang01g12660 Vang01g12680
Vang01g12720 Vang01g12730 Vang01g12770 Vang01g12890 Vang01g13040 Vang01g13140 Vang01g13180 Vang01g13220 Vang01g13390 Vang01g13430 Vang01g13470 Vang01g13490 Vang01g13540 Vang01g13610 Vang01g13620 Vang01g13660 Vang01g13700 Vang01g13710 Vang01g13720 Vang01g13860 Vang01g13910 Vang01g13980 Vang01g14050 Vang01g14130 Vang01g14230
Vang01g14270 Vang01g14310 Vang01g14320 Vang01g14460 Vang01g14500 Vang01g14540 Vang01g14570 Vang01g14660 Vang01g14760 Vang01g14800 Vang01g14840 Vang01g14940 Vang01g15000 Vang01g15050 Vang01g15070 Vang01g15130 Vang01g15200 Vang01g15290 Vang01g15330 Vang01g15380 Vang01g15390 Vang01g15450 Vang01g15470 Vang01g15510 Vang01g15660
Vang01g15670 Vang01g15700 Vang01g15860 Vang01g15940 Vang01g15950 Vang01g15960 Vang01g16010 Vang01g16100 Vang01g16130 Vang01g16270 Vang01g16330 Vang01g16340 Vang01g16360 Vang01g16370 Vang01g16380 Vang01g16470 Vang01g16550 Vang01g16620 Vang01g16730 Vang01g16770 Vang01g16840 Vang01g16860 Vang01g16920 Vang01g16980 Vang01g17000
Vang01g17010 Vang01g17250 Vang01g17310 Vang01g17330 Vang01g17400 Vang01g17600 Vang01g17610 Vang01g17650 Vang01g17670 Vang01g17680 Vang01g17700 Vang01g17710 Vang01g17900 Vang01g18100 Vang01g18270 Vang01g18350 Vang01g18370 Vang01g18390 Vang01g18420 Vang01g18470 Vang01g18530 Vang01g18650 Vang01g18720 Vang01g18750 Vang01g18770
Vang01g18970 Vang01g18980 Vang01g19000 Vang01g19030 Vang01g19270 Vang01g19380 Vang0200s00060 Vang0200s00110 Vang0200s00190 Vang0200s00210 Vang0203s00060 Vang0203s00090 Vang0203s00330 Vang0204s00020 Vang0204s00070 Vang0204s00100 Vang0204s00180 Vang0204s00200 Vang0204s00290 Vang0204s00300 Vang0204s00350 Vang0204s00360 Vang0205s00030 Vang0205s00070 Vang0206s00260
Vang0206s00310 Vang0214s00030 Vang0214s00160 Vang0216s00010 Vang0216s00120 Vang0216s00130 Vang0216s00170 Vang0216s00210 Vang0216s00260 Vang0216s00270 Vang0217s00010 Vang0217s00090 Vang0217s00110 Vang0217s00130 Vang0217s00180 Vang0217s00240 Vang0217s00260 Vang0221s00010 Vang0221s00170 Vang0221s00210 Vang0221s00220 Vang0221s00260 Vang0221s00380 Vang0228s00010 Vang0228s00090
Vang0228s00170 Vang0228s00190 Vang0228s00280 Vang0229s00310 Vang0236s00040 Vang0236s00070 Vang0236s00080 Vang0236s00100 Vang0236s00280 Vang0236s00290 Vang0236s00370 Vang0236s00400 Vang0236s00410 Vang0238s00080 Vang0238s00100 Vang0238s00210 Vang0238s00230 Vang0248s00040 Vang0248s00090 Vang0248s00200 Vang0250s00080 Vang0250s00190 Vang0254s00050 Vang0254s00110 Vang0254s00160
Vang0255s00060 Vang0255s00170 Vang0255s00230 Vang0255s00260 Vang0256s00130 Vang0256s00140 Vang0256s00160 Vang0256s00190 Vang0256s00220 Vang0256s00280 Vang0259s00110 Vang0259s00120 Vang0259s00170 Vang0260s00160 Vang0260s00170 Vang0260s00230 Vang0260s00240 Vang0260s00260 Vang0262s00010 Vang0262s00070 Vang0268s00180 Vang0268s00270 Vang0268s00300 Vang0272s00090 Vang0272s00100
Vang0273s00090 Vang0273s00100 Vang0273s00110 Vang0273s00170 Vang0273s00250 Vang0273s00260 Vang0276s00070 Vang0276s00110 Vang0276s00200 Vang0276s00220 Vang0276s00230 Vang0278s00050 Vang0278s00140 Vang0278s00160 Vang0278s00210 Vang0278s00220 Vang0279s00040 Vang0279s00180 Vang0279s00200 Vang0279s00210 Vang0286s00020 Vang0286s00140 Vang0286s00150 Vang0286s00160 Vang0291s00080
Vang0291s00150 Vang0293s00110 Vang0293s00150 Vang0293s00160 Vang0295s00190 Vang02g00020 Vang02g00090 Vang02g00120 Vang02g00210 Vang02g00230 Vang02g00350 Vang02g00640 Vang02g00650 Vang02g00720 Vang02g00960 Vang02g01070 Vang02g01470 Vang02g01540 Vang02g01580 Vang02g01590 Vang02g01800 Vang02g01810 Vang02g01860 Vang02g01900 Vang02g01980
Vang02g01990 Vang02g02090 Vang02g02100 Vang02g02190 Vang02g02280 Vang02g02410 Vang02g02590 Vang02g02780 Vang02g02830 Vang02g02960 Vang02g02970 Vang02g02980 Vang02g03040 Vang02g03070 Vang02g03080 Vang02g03250 Vang02g03400 Vang02g03440 Vang02g03510 Vang02g03540 Vang02g03640 Vang02g03660 Vang02g03670 Vang02g03760 Vang02g04040
Vang02g04100 Vang02g04300 Vang02g04320 Vang02g04350 Vang02g04400 Vang02g04410 Vang02g04620 Vang02g04720 Vang02g04730 Vang02g04770 Vang02g04830 Vang02g04930 Vang02g05010 Vang02g05050 Vang02g05060 Vang02g05110 Vang02g05490 Vang02g05540 Vang02g05720 Vang02g05790 Vang02g05840 Vang02g05880 Vang02g05930 Vang02g06000 Vang02g06050
Vang02g06120 Vang02g06200 Vang02g06240 Vang02g06330 Vang02g06380 Vang02g06440 Vang02g06500 Vang02g06640 Vang02g06670 Vang02g06700 Vang02g06780 Vang02g06850 Vang02g06870 Vang02g06930 Vang02g07000 Vang02g07130 Vang02g07290 Vang02g07340 Vang02g07350 Vang02g07370 Vang02g07380 Vang02g07470 Vang02g07500 Vang02g07640 Vang02g07680
Vang02g07760 Vang02g07790 Vang02g07820 Vang02g07870 Vang02g07880 Vang02g07930 Vang02g07940 Vang02g08080 Vang02g08120 Vang02g08370 Vang02g08400 Vang02g08490 Vang02g08510 Vang02g08650 Vang02g08870 Vang02g08900 Vang02g08930 Vang02g09080 Vang02g09120 Vang02g09270 Vang02g09300 Vang02g09760 Vang02g09790 Vang02g09860 Vang02g09870
Vang02g09980 Vang02g10000 Vang02g10080 Vang02g10100 Vang02g10190 Vang02g10350 Vang02g10360 Vang02g10400 Vang02g10520 Vang02g10620 Vang02g10690 Vang02g10800 Vang02g10820 Vang02g11010 Vang02g11290 Vang02g11360 Vang02g11420 Vang02g11510 Vang02g11590 Vang02g11640 Vang02g11670 Vang02g11680 Vang02g12060 Vang02g12120 Vang02g12270
Vang02g12380 Vang02g12420 Vang02g12450 Vang02g12470 Vang02g12720 Vang02g12770 Vang02g12900 Vang02g12980 Vang02g13090 Vang02g13180 Vang02g13190 Vang02g13220 Vang02g13240 Vang02g13370 Vang02g13440 Vang02g13490 Vang02g13570 Vang02g13630 Vang02g13740 Vang02g13760 Vang02g13820 Vang02g13970 Vang02g14020 Vang02g14040 Vang02g14060
Vang02g14110 Vang02g14200 Vang02g14390 Vang02g14420 Vang02g14520 Vang02g14620 Vang02g14770 Vang02g14860 Vang02g14950 Vang02g15050 Vang02g15150 Vang02g15200 Vang02g15250 Vang02g15400 Vang02g15460 Vang02g15500 Vang02g15610 Vang02g15630 Vang02g15650 Vang02g15810 Vang0300s00040 Vang0300s00050 Vang0300s00120 Vang0300s00190 Vang0300s00210
Vang0300s00220 Vang0300s00270 Vang0304s00190 Vang0308s00040 Vang0308s00190 Vang0308s00230 Vang0308s00240 Vang0309s00040 Vang0309s00290 Vang0312s00070 Vang0312s00110 Vang0313s00090 Vang0313s00100 Vang0318s00070 Vang0319s00010 Vang0319s00020 Vang0319s00030 Vang0319s00150 Vang0322s00120 Vang0322s00140 Vang0323s00050 Vang0323s00070 Vang0323s00110 Vang0326s00020 Vang0326s00100
Vang0333s00010 Vang0333s00030 Vang0333s00040 Vang0333s00050 Vang0333s00160 Vang0333s00170 Vang0335s00040 Vang0337s00140 Vang0340s00020 Vang0340s00030 Vang0340s00050 Vang0340s00060 Vang0340s00150 Vang0346s00060 Vang0346s00130 Vang0346s00140 Vang0346s00170 Vang0347s00020 Vang0347s00040 Vang0351s00020 Vang0351s00050 Vang0351s00180 Vang0351s00210 Vang0352s00060 Vang0357s00020
Vang0357s00070 Vang0357s00080 Vang0357s00090 Vang0361s00020 Vang0361s00060 Vang0361s00130 Vang0361s00170 Vang0361s00190 Vang0363s00130 Vang0363s00150 Vang0364s00010 Vang0364s00030 Vang0364s00160 Vang0364s00190 Vang0367s00070 Vang0370s00050 Vang0370s00070 Vang0370s00080 Vang0370s00100 Vang0370s00130 Vang0370s00240 Vang0370s00260 Vang0372s00010 Vang0372s00200 Vang0374s00040
Vang0374s00050 Vang0374s00070 Vang0374s00080 Vang0374s00200 Vang0376s00160 Vang0376s00170 Vang0376s00180 Vang0376s00190 Vang0378s00060 Vang0378s00100 Vang0380s00120 Vang0387s00040 Vang0387s00060 Vang0387s00180 Vang0387s00220 Vang0387s00240 Vang0387s00310 Vang0387s00340 Vang0392s00030 Vang0392s00060 Vang0394s00040 Vang0394s00160 Vang0395s00010 Vang0395s00040 Vang0395s00080
Vang0395s00110 Vang0397s00110 Vang0397s00160 Vang03g00030 Vang03g00060 Vang03g00200 Vang03g00280 Vang03g00310 Vang03g00390 Vang03g00460 Vang03g00470 Vang03g00640 Vang03g00650 Vang03g00670 Vang03g00780 Vang03g00850 Vang03g00860 Vang03g00910 Vang03g01100 Vang03g01400 Vang03g01430 Vang03g01520 Vang03g01650 Vang03g01680 Vang03g01700
Vang03g01730 Vang03g01840 Vang03g01890 Vang03g01960 Vang03g02000 Vang03g02090 Vang03g02110 Vang03g02120 Vang03g02160 Vang03g02210 Vang03g02240 Vang03g02320 Vang03g02330 Vang03g02340 Vang03g02420 Vang03g02430 Vang03g02440 Vang03g02480 Vang03g02510 Vang03g02540 Vang03g02560 Vang03g02690 Vang03g02740 Vang03g02750 Vang03g02840
Vang03g02870 Vang03g03060 Vang03g03090 Vang03g03100 Vang03g03160 Vang03g03220 Vang03g03280 Vang03g03290 Vang03g03360 Vang03g03430 Vang03g03440 Vang03g03520 Vang03g03580 Vang03g03590 Vang03g03640 Vang03g03660 Vang03g03740 Vang03g03830 Vang03g03860 Vang03g03870 Vang03g03970 Vang03g03980 Vang03g04100 Vang03g04160 Vang03g04180
Vang03g04190 Vang03g04300 Vang03g04410 Vang03g04420 Vang03g04480 Vang03g04640 Vang03g04920 Vang03g05160 Vang03g05230 Vang03g05240 Vang03g05300 Vang03g05320 Vang03g05340 Vang03g05380 Vang03g05400 Vang03g05470 Vang03g05510 Vang03g05580 Vang03g05680 Vang03g05710 Vang03g05770 Vang03g06090 Vang03g06180 Vang03g06360 Vang03g06390
Vang03g06420 Vang03g06630 Vang03g06770 Vang03g06790 Vang03g06820 Vang03g06850 Vang03g07000 Vang03g07110 Vang03g07120 Vang03g07140 Vang03g07200 Vang03g07230 Vang03g07320 Vang03g07510 Vang03g07530 Vang03g07680 Vang03g07790 Vang03g07800 Vang03g07810 Vang03g07840 Vang03g07850 Vang03g07940 Vang03g08060 Vang03g08140 Vang03g08160
Vang03g08230 Vang03g08240 Vang03g08330 Vang03g08380 Vang03g08630 Vang03g08640 Vang03g08690 Vang03g08790 Vang03g08820 Vang03g09150 Vang03g09280 Vang03g09290 Vang03g09310 Vang03g09340 Vang03g09350 Vang03g09410 Vang03g09480 Vang03g09540 Vang03g09550 Vang03g09580 Vang03g09600 Vang03g09620 Vang03g09820 Vang03g09880 Vang03g09920
